MapMan bin: DNA damage response > homologous recombination repair (HR) > BRCC DNA-damage response complex > component BRCC36
Species: Eragrostis curvula
Database: MapMan bin assignment (PLAZA 5.0)
Identifier: 14.3.2.2
Parent bin: DNA damage response > homologous recombination repair (HR) > BRCC DNA-damage response complex

Genes assigned to this bin (4):
EJB05_27217, EJB05_36625, EJB05_36626, EJB05_36628
